Triacylglycerol biosynthesis in Longibacter salinarum

Class: Glycerolipid metabolism. Proteins placed by automatic annotation (unreviewed entries).

Member: diacylglycerol O-acyltransferase (EC 2.3.1.20). Genes: CRI94_03990 (A0A2A8D0N0)
  an acyl-CoA + a 1,2-diacyl-sn-glycerol = a triacyl-sn-glycerol + CoA [RHEA:10868]
